# RNA polymerase - Pseudozyma flocculosa
KEGG pathway pfp03020
Organism: Pseudozyma flocculosa (Eukaryotes > Fungi > Basidiomycetes > Ustilaginomycetes)
Projected from a reference pathway through KEGG orthologs, so not all of it need apply to this organism.
Class: Genetic Information Processing > Transcription

Genes
PFL1_03245: hypothetical protein [K03010; EC 2.7.7.6]
PFL1_06445: hypothetical protein [K03006; EC 2.7.7.6]
PFL1_02488: hypothetical protein [K03011]
PFL1_01677: hypothetical protein [K03008]
PFL1_04451: hypothetical protein [K03012]
PFL1_05337: hypothetical protein [K03015]
PFL1_05172: hypothetical protein [K03017]
PFL1_01715: hypothetical protein [K03021; EC 2.7.7.6]
PFL1_06792: hypothetical protein [K03018; EC 2.7.7.6]
PFL1_04106: hypothetical protein [K03020]
PFL1_01698: hypothetical protein [K03027]
PFL1_04122: hypothetical protein [K03023]
PFL1_04388: hypothetical protein [K03026]
PFL1_04920: hypothetical protein [K14721]
PFL1_02986: hypothetical protein [K03025]
PFL1_06872: hypothetical protein [K03024]
PFL1_05091: hypothetical protein [K03022]
PFL1_05891: hypothetical protein [K25304]
PFL1_04589: hypothetical protein [K03019]
PFL1_06880: hypothetical protein [K03000]
PFL1_04030: hypothetical protein [K03004]
PFL1_02495: hypothetical protein [K03005]
PFL1_06400: hypothetical protein [K03013]
PFL1_03299: hypothetical protein [K03014]
PFL1_05713: hypothetical protein [K03016]
PFL1_04823: hypothetical protein [K03009]
PFL1_03240: hypothetical protein [K03007]
